AGORA2 Leptotrichia hongkongensis JMUB5056: Pyrimidine catabolism
Organism: Leptotrichia hongkongensis JMUB5056
11 reactions and 6 genes.
Reactions are grouped by the subsystem they have in other AGORA2 strains.

- dCMP + H2O + H+ ⇌ dUMP + Ammonium in the cytoplasm. DCMP Deaminase (EC 3.5.4.12), encoded by Leptotrichia_hongkongensis_JMUB5056__.RAST.CDS.1427. Rhea 22927; KEGG R01663; MetaNetX MNXR97185.
- dUMP + H2O → Deoxyuridine + phosphate in the cytoplasm. 5-Nucleotidase (dUMP) (EC 3.1.3.5, 3.1.3.89), encoded by Leptotrichia_hongkongensis_JMUB5056__.RAST.CDS.1984 or Leptotrichia_hongkongensis_JMUB5056__.RAST.CDS.1986. Rhea 29358; KEGG R02102; MetaNetX MNXR102028.
- dCMP + H2O → Deoxycytidine + phosphate in the cytoplasm. 5-Nucleotidase (dCMP) (EC 3.1.3.5, 3.1.3.89), encoded by Leptotrichia_hongkongensis_JMUB5056__.RAST.CDS.1984 or Leptotrichia_hongkongensis_JMUB5056__.RAST.CDS.1986. Rhea 29366; KEGG R01664; MetaNetX MNXR102033.
- Deoxycytidine + H2O + H+ → Deoxyuridine + Ammonium in the cytoplasm. Deoxycytidine Deaminase (EC 3.5.4.5), encoded by Leptotrichia_hongkongensis_JMUB5056__.RAST.CDS.1346. Rhea 13436; KEGG R02485; MetaNetX MNXR97207.
- CMP + H2O → Cytidine + phosphate in the cytoplasm. 5-Nucleotidase (CMP) (EC 3.1.3.5, 3.1.3.91), encoded by Leptotrichia_hongkongensis_JMUB5056__.RAST.CDS.1986 or Leptotrichia_hongkongensis_JMUB5056__.RAST.CDS.1984. Rhea 29370; KEGG R00511; MetaNetX MNXR102034.
- Cytidine + H2O + H+ → Ammonium + Uridine in the cytoplasm. Cytidine Deaminase (EC 3.5.4.5), encoded by Leptotrichia_hongkongensis_JMUB5056__.RAST.CDS.1346. Rhea 16072; KEGG R01878; MetaNetX MNXR97039.
- phosphate + Uridine ⇌ alpha-D-Ribose 1-phosphate + uracil in the cytoplasm. Pyrimidine-Nucleoside Phosphorylase (Uracil) (EC 2.4.2.2, 2.4.2.3), encoded by Leptotrichia_hongkongensis_JMUB5056__.RAST.CDS.1315. Rhea 24391; KEGG R01876; MetaNetX MNXR103377.
- cytosine + alpha-D-Ribose 1-phosphate ⇌ Cytidine + phosphate in the cytoplasm. pyrimidine nucleoside phosphorylase cytosine (EC 2.4.2.2), encoded by Leptotrichia_hongkongensis_JMUB5056__.RAST.CDS.1315. MetaNetX MNXR4547.
- dTMP + H2O → phosphate + Thymidine in the cytoplasm. 5-Nucleotidase (dTMP) (EC 3.1.3.35, 3.1.3.5, 3.1.3.89), encoded by Leptotrichia_hongkongensis_JMUB5056__.RAST.CDS.1986 or Leptotrichia_hongkongensis_JMUB5056__.RAST.CDS.1984. Rhea 11083; KEGG R01569; MetaNetX MNXR102035.
- H2O + P1,P4-Bis(5-uridyl) tetraphosphate; UppppU ⇌ 2 H+ + UMP + UTP in the cytoplasm. P1,P4-Bis(5-nucleosyl)-tetraphosphate nucleotidohydrolase (EC 3.6.1.17), encoded by Leptotrichia_hongkongensis_JMUB5056__.RAST.CDS.990. MetaNetX MNXR73713.
- H2O + UMP → phosphate + Uridine in the cytoplasm. 5-Nucleotidase (UMP) (EC 3.1.3.5), encoded by Leptotrichia_hongkongensis_JMUB5056__.RAST.CDS.1986 or Leptotrichia_hongkongensis_JMUB5056__.RAST.CDS.1984. Rhea 29362; KEGG R00963; MetaNetX MNXR102032.